Organism: Lonicera japonica
Source: MapMan bin assignment (PLAZA 5.0)

Genes assigned to this bin (1):
- Lj1A969T89

MapMan bin: Phytohormone action > auxin > conjugation and degradation > indole-3-acetic acid carboxyl methyltransferase (MES17)
Identifier: 11.2.3.2
Parent bin: Phytohormone action > auxin > conjugation and degradation
